# Gastric cancer - Camelus dromedarius (Arabian camel)
KEGG pathway cdk05226
Organism: Camelus dromedarius (Arabian camel) (Eukaryotes > Animals > Mammals > Artiodactyla)
Derived from the reference map by orthology, which does not show that the pathway is active here.
Class: Human Diseases > Cancer: specific types

## Interactions and regulation (reference wiring, genes placed by orthology)
* CDX2 induces expression of MUC2, CDH17, REG4 and ABCB1.
* CDX2 represses expression of SHH.
* WNT1 group (WNT1, WNT2, WNT2B, WNT3, WNT3A, WNT4, WNT5A, WNT5B, WNT6, WNT7B, WNT7A, WNT8B, WNT8A, WNT9B, WNT9A, WNT10A, WNT10B, WNT11, WNT16) activates the complex of LRP6/LRP5 + FZD1 group (FZD1, FZD7, FZD2, FZD3, FZD4, FZD8, FZD5, FZD6, FZD9, FZD10).
* FZD1 group activates DVL3/DVL2/DVL1.
* DVL3/DVL2/DVL1 binds FRAT1/FRAT2.
* DVL3/DVL2/DVL1 inhibits GSK3B.
* The complex of AXIN1/AXIN2 + APC/APC2 + GSK3B inhibits the complex of CSNK1A1/105088938 [CSNK1A] + CTNNB1 by phosphorylation.
* CTNNB1 activates TCF7 group (TCF7, TCF7L1, TCF7L2, LEF1).
* TCF7 group induces expression of MYC and CCND1.
* Retinoate/9-cis-Retinoic acid activates the complex of RARB + RXRA/RXRB/RXRG (this link is lost in the disease state).
* TP53 has lost its interaction with CDKN1A, GADD45G/GADD45A/GADD45B, BAX, BAK1, DDB2 and POLK.
* EGF activates the complex of ERBB2 + EGFR.
* The complex of ERBB2 + EGFR activates SHC1 group (SHC1, SHC2, SHC3, SHC4) and PIK3CA group (PIK3CA, PIK3CB, PIK3CD, PIK3R1, PIK3R3, PIK3R2).
* SHC1 group activates GRB2.
* GRB2 activates SOS2/SOS1.
* SOS2/SOS1 activates HRAS/KRAS/NRAS.
* HRAS/KRAS/NRAS activates ARAF/BRAF/RAF1.
* ARAF/BRAF/RAF1 activates MAP2K1/MAP2K2 by phosphorylation.
* MAP2K1/MAP2K2 activates MAPK1/MAPK3 by phosphorylation.
* PIK3CA group activates Phosphatidylinositol-3,4,5-trisphosphate.
* Phosphatidylinositol-3,4,5-trisphosphate activates AKT2/AKT3/AKT1.
* AKT2/AKT3/AKT1 indirectly activates MTOR.
* AKT2/AKT3/AKT1 inhibits TP53 by phosphorylation.
* TP53 inhibits BCL2.
* MTOR activates RPS6KB1/RPS6KB2.
* TERT activates DNA.
* TGFB1/TGFB2/TGFB3 activates the complex of TGFBR1 + TGFBR2.
* The complex of TGFBR1 + TGFBR2 has lost its interaction with SMAD2/SMAD3.
* SMAD2/SMAD3 binds SMAD4.
* SMAD2/SMAD3 induces expression of CDKN2B and CDKN1A (this link is lost in the disease state).
* CDKN1B inhibits the complex of CCNE2/CCNE1 + CDK2 (this link is lost in the disease state).
* The complex of CCNE2/CCNE1 + CDK2 phosphorylates RB1.
* RB1 dissociates from E2F1/E2F2/E2F3.
* CDH1 binds CTNNA1/CTNNA3/CTNNA2 and JUP.
* CDH1 binds CTNNB1 (missing interaction).
* HGF activates MET.
* MET activates GRB2 and GAB1.
* GAB1 activates PIK3CA group.
* AKT2/AKT3/AKT1 inhibits GSK3B.
* FGF1 group (FGF1, FGF2, FGF8, FGF18, FGF6, FGF5, FGF22, FGF16, FGF9, FGF20, FGF17, FGF4, FGF7, FGF10, FGF19, FGF21, FGF23, 116157091 [FGF]) activates FGFR2.
* FGFR2 activates GRB2 and GAB1.
* TERT activates DNA.
* TP53 induces expression of CDKN1A, GADD45G/GADD45A/GADD45B, BAX, BAK1, DDB2 and POLK (this link is lost in the disease state).

## Genes
* WNT2 (105085323): protein Wnt-2 [K00182]
* WNT2B (105102049): protein Wnt-2b isoform X1 [K00182]
* WNT3 (105090437): proto-oncogene Wnt-3 isoform X2 [K00312]
* WNT3A (105094160): protein Wnt-3a [K00312]
* WNT4 (105088869): protein Wnt-4 [K00408]
* WNT5A (105089783): protein Wnt-5a isoform X2 [K00444]
* WNT5B (105102929): protein Wnt-5b [K00444]
* WNT6 (105096131): LOW QUALITY PROTEIN: protein Wnt-6 [K00445]
* WNT7B (105091978): protein Wnt-7b isoform X1 [K00572]
* WNT7A (105093166): protein Wnt-7a [K00572]
* WNT8B (105084321): protein Wnt-8b [K00714]
* WNT8A (105090590): protein Wnt-8a [K00714]
* PIK3CA (105085928): phosphatidylinositol 4,5-bisphosphate 3-kinase catalytic subunit alpha isoform [K00922; EC 2.7.1.153]
* PIK3CB (105086305): phosphatidylinositol 4,5-bisphosphate 3-kinase catalytic subunit beta isoform [K00922; EC 2.7.1.153]
* PIK3CD (105107003): phosphatidylinositol 4,5-bisphosphate 3-kinase catalytic subunit delta isoform [K00922; EC 2.7.1.153]
* WNT9B (105090501): protein Wnt-9b [K01064]
* WNT9A (105094161): protein Wnt-9a [K01064]
* WNT10A (105096132): protein Wnt-10a [K01357]
* WNT10B (105103814): protein Wnt-10b [K01357]
* WNT11 (105097257): protein Wnt-11 isoform X1 [K01384]
* WNT16 (105085333): protein Wnt-16 [K01558]
* APC (105095381): adenomatous polyposis coli protein isoform X4 [K02085]
* APC2 (105104128): LOW QUALITY PROTEIN: adenomatous polyposis coli protein 2 [K02085]
* CTNNB1 (105084622): catenin beta-1 [K02105]
* AXIN1 (105098424): axin-1 isoform X1 [K02157]
* BAX (105102890): apoptosis regulator BAX [K02159]
* BCL2 (105088999): LOW QUALITY PROTEIN: apoptosis regulator Bcl-2 [K02161]
* CDK2 (105086385): cyclin-dependent kinase 2 isoform X1 [K02206; EC 2.7.11.22]
* FZD2 (105094444): frizzled-2 [K02235]
* FZD3 (105102079): frizzled-3 [K02329]
* DVL3 (105085889): LOW QUALITY PROTEIN: segment polarity protein dishevelled homolog DVL-3 [K02353]
* DVL2 (105103047): segment polarity protein dishevelled [K02353]
* DVL1 (105105575): segment polarity protein dishevelled homolog DVL-1 isoform X1 [K02353]
* FZD4 (105097946): frizzled-4 [K02354]
* FZD8 (105093254): LOW QUALITY PROTEIN: frizzled-8 [K02375]
* FZD5 (105093559): LOW QUALITY PROTEIN: frizzled-5 [K02375]
* FZD6 (105090522): frizzled-6 [K02376]
* FZD1 (105087377): LOW QUALITY PROTEIN: frizzled-1 [K02432]
* FZD7 (105098968): frizzled-7 [K02432]
* TCF7 (105090254): LOW QUALITY PROTEIN: transcription factor 7 [K02620]
* PIK3R1 (105084758): phosphatidylinositol 3-kinase regulatory subunit alpha isoform X1 [K02649]
* PIK3R3 (105092913): phosphatidylinositol 3-kinase regulatory subunit gamma isoform X2 [K02649]
* PIK3R2 (105101867): phosphatidylinositol 3-kinase regulatory subunit beta isoform X1 [K02649]
* HRAS (105105427): GTPase HRas isoform X1 [K02833]
* FZD9 (105089729): frizzled-9 [K02842]
* FZD10 (105092660): LOW QUALITY PROTEIN: frizzled-10 [K02842]
* LRP6 (105094238): low-density lipoprotein receptor-related protein 6 isoform X1 [K03068]
* LRP5 (105104473): low-density lipoprotein receptor-related protein 5 isoform X1 [K03068]
* FRAT1 (105084375): proto-oncogene FRAT1 [K03069]
* GSK3B (105090321): glycogen synthase kinase-3 beta isoform X1 [K03083; EC 2.7.11.26]
* FRAT2 (116155842): GSK-3-binding protein FRAT2 [K03096]
* SOS2 (105091467): LOW QUALITY PROTEIN: son of sevenless homolog 2 [K03099]
* SOS1 (105103654): son of sevenless homolog 1 isoform X1 [K03099]
* WNT1 (105103785): proto-oncogene Wnt-1 [K03209]
* POLK (105084801): DNA polymerase kappa isoform X1 [K03511; EC 2.7.7.7]
* EGF (105089905): pro-epidermal growth factor isoform X1 [K04357]
* FGF8 (105084385): fibroblast growth factor 8 isoform X1 [K04358]
* FGF18 (105089379): fibroblast growth factor 18 isoform X1 [K04358]
* FGF6 (105091325): fibroblast growth factor 6 [K04358]
* FGF5 (105091789): fibroblast growth factor 5 isoform X1 [K04358]
* FGF22 (105093420): fibroblast growth factor 22 isoform X1 [K04358]
* FGF16 (105095567): fibroblast growth factor 16 [K04358]
* FGF9 (105096404): LOW QUALITY PROTEIN: fibroblast growth factor 9 [K04358]
* FGF20 (105102396): LOW QUALITY PROTEIN: fibroblast growth factor 20 [K04358]
* FGF17 (105102821): fibroblast growth factor 17 isoform X1 [K04358]
* FGF4 (105104468): fibroblast growth factor 4 [K04358]
* FGF7 (105104761): fibroblast growth factor 7 [K04358]
* FGF10 (105107148): fibroblast growth factor 10 [K04358]
* 116157091: fibroblast growth factor 9 [K04358]
* EGFR (105105749): LOW QUALITY PROTEIN: epidermal growth factor receptor [K04361; EC 2.7.10.1]
* GRB2 (105104642): growth factor receptor-bound protein 2 [K04364]
* BRAF (105091663): serine/threonine-protein kinase B-raf isoform X1 [K04365; EC 2.7.11.1]
* RAF1 (105093099): RAF proto-oncogene serine/threonine-protein kinase isoform X1 [K04366; EC 2.7.11.1]
* MAP2K1 (105093267): dual specificity mitogen-activated protein kinase kinase 1 [K04368; EC 2.7.12.2]
* MAP2K2 (105105302): dual specificity mitogen-activated protein kinase kinase 2 isoform X1 [K04369; EC 2.7.12.2]
* MAPK1 (105095214): mitogen-activated protein kinase 1 [K04371; EC 2.7.11.24]
* MAPK3 (105102769): mitogen-activated protein kinase 3 [K04371; EC 2.7.11.24]
* MYC (105096445): myc proto-oncogene protein [K04377]
* AXIN2 (105085712): axin-2 isoform X1 [K04385]
* TGFBR2 (105087202): TGF-beta receptor type-2 [K04388; EC 2.7.11.30]
* GADD45G (105086406): growth arrest and DNA damage-inducible protein GADD45 gamma [K04402]
* GADD45A (105096626): growth arrest and DNA damage-inducible protein GADD45 alpha isoform X1 [K04402]
* GADD45B (105103609): growth arrest and DNA damage-inducible protein GADD45 beta [K04402]
* TP53 (105103011): cellular tumor antigen p53 [K04451]
* AKT2 (105093393): RAC-beta serine/threonine-protein kinase isoform X1 [K04456; EC 2.7.11.1]
* AKT3 (105099264): RAC-gamma serine/threonine-protein kinase isoform X3 [K04456; EC 2.7.11.1]
* AKT1 (105104845): RAC-alpha serine/threonine-protein kinase isoform X1 [K04456; EC 2.7.11.1]
* TCF7L1 (105104146): transcription factor 7-like 1 [K04490]
* TCF7L2 (105091689): transcription factor 7-like 2 isoform X1 [K04491]
* LEF1 (105105289): lymphoid enhancer-binding factor 1 isoform X1 [K04492]
* SMAD2 (105097587): mothers against decapentaplegic homolog 2 isoform X1 [K04500]
* SMAD4 (105103392): mothers against decapentaplegic homolog 4 [K04501]
* CCND1 (105104393): LOW QUALITY PROTEIN: G1/S-specific cyclin-D1 [K04503]
* TGFBR1 (105086891): TGF-beta receptor type-1 isoform X1 [K04674; EC 2.7.11.30]
* CDKN2B (105092868): cyclin-dependent kinase 4 inhibitor B [K04685]
* RPS6KB1 (105097829): ribosomal protein S6 kinase beta-1 isoform X1 [K04688; EC 2.7.11.1]
* RPS6KB2 (105104425): ribosomal protein S6 kinase beta-2 isoform X1 [K04688; EC 2.7.11.1]
* ERBB2 (105099069): receptor tyrosine-protein kinase erbB-2 [K05083; EC 2.7.10.1]
* FGFR2 (105104060): fibroblast growth factor receptor 2 isoform X4 [K05093; EC 2.7.10.1]
* MET (105085321): hepatocyte growth factor receptor isoform X1 [K05099; EC 2.7.10.1]
* HGF (105100369): hepatocyte growth factor isoform X1 [K05460]
* ABCB1 (105087358): ATP-dependent translocase ABCB1 isoform X1 [K05658; EC 7.6.2.2]
* CDH1 (105088409): cadherin-1 isoform X2 [K05689]
* CTNNA1 (105090749): catenin alpha-1 [K05691]
* CTNNA3 (105093871): catenin alpha-3 isoform X1 [K05691]
* CTNNA2 (105102327): LOW QUALITY PROTEIN: catenin alpha-2 [K05691]
* SHC1 (105089005): SHC-transforming protein 1 isoform X1 [K06279]
* RB1 (105101803): LOW QUALITY PROTEIN: retinoblastoma-associated protein [K06618]
* E2F3 (105089193): transcription factor E2F3 isoform X1 [K06620]
* CDKN1B (105094245): cyclin-dependent kinase inhibitor 1B [K06624]
* CDKN1A (105101330): cyclin-dependent kinase inhibitor 1 isoform X2 [K06625]
* CCNE2 (105085741): G1/S-specific cyclin-E2 [K06626]
* CCNE1 (105096784): G1/S-specific cyclin-E1 [K06626]
* CDH17 (105085734): cadherin-17 [K06811]
* MTOR (105107024): serine/threonine-protein kinase mTOR isoform X1 [K07203; EC 2.7.11.1]
* KRAS (105100066): GTPase KRas isoform X1 [K07827]
* NRAS (105089630): GTPase NRas [K07828]
* RXRA (105106306): LOW QUALITY PROTEIN: retinoic acid receptor RXR-alpha [K08524]
* RXRB (105101393): retinoic acid receptor RXR-beta [K08525]
* RXRG (105092711): retinoic acid receptor RXR-gamma isoform X1 [K08526]
* RARB (105095624): retinoic acid receptor beta isoform X2 [K08528]
* MLH1 (105090699): DNA mismatch repair protein Mlh1 isoform X2 [K08734]
* ARAF (105102848): serine/threonine-protein kinase A-Raf isoform X1 [K08845; EC 2.7.11.1]
* 105088938: LOW QUALITY PROTEIN: casein kinase I-like [K08957; EC 2.7.11.1]
* CSNK1A1 (105097024): casein kinase I isoform X1 [K08957; EC 2.7.11.1]
* E2F2 (105088895): transcription factor E2F2 [K09389]
* GAB1 (105092112): GRB2-associated-binding protein 1 [K09593]
* JUP (105094063): junction plakoglobin [K10056]
* DDB2 (105106872): DNA damage-binding protein 2 isoform X1 [K10140]
* MUC2 (105104097): mucin-2 [K10955]
* TERT (105102193): telomerase reverse transcriptase isoform X1 [K11126; EC 2.7.7.49]
* SHH (105098271): LOW QUALITY PROTEIN: sonic hedgehog protein [K11988]
* TGFB1 (105093367): transforming growth factor beta-1 proprotein isoform X1 [K13375]
* TGFB2 (105100091): transforming growth factor beta-2 proprotein isoform X1 [K13376]
* TGFB3 (105086078): transforming growth factor beta-3 proprotein [K13377]
* BAK1 (105101376): bcl-2 homologous antagonist/killer isoform X1 [K14021]
* SHC2 (105093416): LOW QUALITY PROTEIN: SHC-transforming protein 2 [K17447]
* SHC3 (105086410): LOW QUALITY PROTEIN: SHC-transforming protein 3 [K17448]
* SHC4 (105104832): SHC-transforming protein 4 [K17449]
* E2F1 (105092697): LOW QUALITY PROTEIN: transcription factor E2F1 [K17454]
* FGF1 (105090819): fibroblast growth factor 1 isoform X1 [K18496]
* FGF2 (105093669): fibroblast growth factor 2 [K18497]
* CDX2 (105086600): LOW QUALITY PROTEIN: homeobox protein CDX-2 [K22234]
* REG4 (105089470): regenerating islet-derived protein 4 [K22244]
* FGF23 (105091333): LOW QUALITY PROTEIN: fibroblast growth factor 23 [K22428]
* FGF21 (105102899): fibroblast growth factor 21 [K22429]
* FGF19 (105104469): fibroblast growth factor 19 [K22603]
* SMAD3 (105093274): mothers against decapentaplegic homolog 3 isoform X1 [K23605]
